Non-homologous end-joining - Streptantibioticus cattleyicolor NRRL 8057 = DSM 46488
KEGG pathway sct03450
Organism: Streptantibioticus cattleyicolor NRRL 8057 = DSM 46488 (Prokaryotes > Bacteria > Actinomycetota > Streptantibioticus)
Genes are placed on KEGG's reference pathway by orthology. The organism may not use every step.
Class: Genetic Information Processing > Replication and repair

Nonhomologous end joining (NHEJ) eliminates DNA double-strand breaks (DSBs) by direct ligation. NHEJ involves binding of the KU heterodimer to double-stranded DNA ends, recruitment of DNA-PKcs (MRX complex in yeast), processing of ends, and recruitment of the DNA ligase IV (LIG4)-XRCC4 complex, which brings about ligation. A recent study shows that bacteria accomplish NHEJ using just two proteins (Ku and DNA ligase), whereas eukaryotes require many factors. NHEJ repairs DSBs at all stages of the cell cycle, bringing about the ligation of two DNA DSBs without the need for sequence homology, and so is error-prone.

## Genes
- SCAT_5458: Ku70/Ku80 protein [K10979]
- SCAT_5459: conserved protein of unknown function [K01971; EC 6.5.1.1]
